Lanosterol biosynthesis in Trichodelitschia bisporula

Class: Terpene metabolism. Proteins placed by automatic annotation (unreviewed entries).

Sub-pathway: lanosterol from farnesyl diphosphate
Step 1 of 3: squalene synthase (EC 2.5.1.21). Genes: EJ06DRAFT_305737 (A0A6G1I3A8)
  2 (2E,6E)-farnesyl diphosphate + NADH + H(+) = squalene + 2 diphosphate + NAD(+) [RHEA:32299]
  2 (2E,6E)-farnesyl diphosphate + NADPH + H(+) = squalene + 2 diphosphate + NADP(+) [RHEA:32295]
Step 2 of 3: squalene monooxygenase (EC 1.14.14.17). Genes: EJ06DRAFT_509342 (A0A6G1HXI3)
  squalene + reduced [NADPH--hemoprotein reductase] + O2 = (S)-2,3-epoxysqualene + oxidized [NADPH--hemoprotein reductase] + H2O + H(+) [RHEA:25282]
